Organism: Thalassorhabdomicrobium marinisediminis. Proteins placed by automatic annotation (unreviewed entries).

Sub-pathway: 2-oxobutanoate from pyruvate
Step 1 of 3: (R)-citramalate synthase (EC 2.3.3.21). Genes: DC363_11940 (A0A2T7FV42)
  pyruvate + acetyl-CoA + H2O = (3R)-citramalate + CoA + H(+) [RHEA:19045]

Sub-pathway: L-isoleucine from 2-oxobutanoate
Step 1 of 4: acetolactate synthase (EC 2.2.1.6). Genes: DC363_00865 (A0A2T7G0Y1), DC363_00850 (A0A2T7G0Z4)
  2 pyruvate + H(+) = (2S)-2-acetolactate + CO2 [RHEA:25249]
Step 2 of 4: ketol-acid reductoisomerase (NADP(+)) (EC 1.1.1.86); ketol-acid reductoisomerase [NAD(P)(+)] (EC 1.1.1.383). Genes: ilvC (DC363_07185, A0A2T7FXM9)
  (2R)-2,3-dihydroxy-3-methylbutanoate + NADP(+) = (2S)-2-acetolactate + NADPH + H(+) [RHEA:22068]
  (2R,3R)-2,3-dihydroxy-3-methylpentanoate + NADP(+) = (S)-2-ethyl-2-hydroxy-3-oxobutanoate + NADPH + H(+) [RHEA:13493]
Step 3 of 4: dihydroxy-acid dehydratase (EC 4.2.1.9). Genes: ilvD (DC363_10350, A0A2T7FVU7)
  (2R)-2,3-dihydroxy-3-methylbutanoate = 3-methyl-2-oxobutanoate + H2O [RHEA:24809]
  (2R,3R)-2,3-dihydroxy-3-methylpentanoate = (S)-3-methyl-2-oxopentanoate + H2O [RHEA:27694]
Step 4 of 4: branched-chain-amino-acid transaminase (EC 2.6.1.42). Genes: ilvE (DC363_03655, A0A2T7FZZ1)
  L-isoleucine + 2-oxoglutarate = (S)-3-methyl-2-oxopentanoate + L-glutamate [RHEA:24801]
  L-valine + 2-oxoglutarate = 3-methyl-2-oxobutanoate + L-glutamate [RHEA:24813]
  L-leucine + 2-oxoglutarate = 4-methyl-2-oxopentanoate + L-glutamate [RHEA:18321]

Pathway: L-isoleucine biosynthesis (amino-acid biosynthesis) in Thalassorhabdomicrobium marinisediminis.
